Glycosphingolipid biosynthesis - ganglio series - Schistosoma mansoni
KEGG pathway smm00604
Organism: Schistosoma mansoni (Eukaryotes > Animals > other Protostomes > Flatworms)
The steps and any description are KEGG's general ones. This genome's genes are matched to them by orthology.
Class: Metabolism > Glycan biosynthesis and metabolism

Reactions:
* GM1 => GM2. GM1 + H2O <=> GM2 + D-Galactose (R06010, EC 3.2.1.23). Catalysed by beta-galactosidase: Smp_011990.
* GM2 => GM3. GM2 + H2O <=> GM3 + N-Acetyl-D-galactosamine (R06004, EC 3.2.1.52). Catalysed by hexosaminidase: Smp_053900, Smp_134300.

Other genes on the map:
* Smp_076950: solute carrier family 33 (acetyl-CoA transporter, putative [K03372; EC 2.3.1.-]
* Smp_159760: putative solute carrier family 33 (acetyl-CoA transporter [K03372; EC 2.3.1.-]
* Smp_159740: putative solute carrier family 33 (acetyl-CoA transporter [K03372; EC 2.3.1.-]
